Cellular processes

Organism: Olea europaea var. sylvestris
Source: Plant Reactome R-OES-2894886; GO: cellular process (GO:0009987)

Inferred computationally, by protein orthology, from the curated rice pathway; names of forms and residue numbers follow that pathway's proteins.

Contains the pathways:
- Cell cycle

Genes (sub-pathways included) (108): OE9A000088, OE9A001575, OE9A007346, OE9A007482, OE9A008242, OE9A008283, OE9A008663, OE9A011026, OE9A011691, OE9A012119, OE9A012418, OE9A012746, OE9A013067, OE9A013960, OE9A014248, OE9A014354, OE9A015256, OE9A016397, OE9A016672, OE9A016738, OE9A017983, OE9A026221, OE9A026472, OE9A026515, OE9A026571, OE9A027452, OE9A029212, OE9A029489, OE9A029705, OE9A030402, OE9A030960, OE9A032912, OE9A033385, OE9A033843, OE9A035910, OE9A036343, OE9A038501, OE9A041536, OE9A045140, OE9A048319, OE9A048657, OE9A048913, OE9A050817, OE9A051170, OE9A051562, OE9A053822, OE9A054596, OE9A055334, OE9A056125, OE9A056453, OE9A058082, OE9A058100, OE9A058162, OE9A058187, OE9A059313, OE9A059662, OE9A061452, OE9A062531, OE9A062830, OE9A064184, OE9A069053, OE9A071857, OE9A072295, OE9A072918, OE9A074007, OE9A074253, OE9A075976, OE9A077892, OE9A079986, OE9A081458, OE9A081675, OE9A081729, OE9A082939, OE9A084875, OE9A085895, OE9A087627, OE9A087791, OE9A088392, OE9A088587, OE9A090710, OE9A092781, OE9A093381, OE9A093589, OE9A095151, OE9A095584, OE9A095590, OE9A097265, OE9A098038, OE9A100717, OE9A101115, OE9A103649, OE9A103806, OE9A104067, OE9A104216, OE9A105032, OE9A105096, OE9A105164, OE9A106993, OE9A107590, OE9A107658, OE9A109212, OE9A111506, OE9A115775, OE9A117569, OE9A117723, OE9A118358, OE9A119459, OE9A121807